A KEGG organism pathway
Organism: Aneurinibacillus thermoaerophilus (Prokaryotes > Bacteria > Bacilli > Aneurinibacillus)
Projected from a reference pathway through KEGG orthologs, so not all of it need apply to this organism.

Genes:
* dnaK (K3F53_13595): molecular chaperone DnaK [K04043]
* groL (K3F53_02510): chaperonin GroEL [K04077; EC 5.6.1.7]

The pathway described above: Integrated stress response (ISR) signaling pathway - Aneurinibacillus thermoaerophilus
KEGG pathway athe04156
Class: Cellular Processes > Cell growth and death
